Organism: Aedes albopictus. Proteins placed by automatic annotation (unreviewed entries).

Other members. Genes: A0A023EIF8, A0A023EKT0, A0A023EN55, A0A023EPP1, A0A023EUK5

Pathway: glycosylphosphatidylinositol-anchor biosynthesis (glycolipid biosynthesis) in Aedes albopictus.
